Vesicle trafficking > SNARE target membrane recognition and fusion complexes > Qb-type SNARE components > membrin group protein
Arabidopsis thaliana, MapMan bin assignment (Mercator4 X4, Ensembl Plants 39)

Identifier: 22.8.2.2
Parent bin: Vesicle trafficking > SNARE target membrane recognition and fusion complexes > Qb-type SNARE components

Genes assigned to this bin (2):
- MEMB11 (membrin 11)
- MEMB12 (membrin 12)
